Organism: Nitrosococcus halophilus Nc 4, genome GCF_000024725.1 (Gammaproteobacteria); 11 of 16 orthologous groups of one pathway present.

- RsmA, 16S rRNA A1518 and A1519 N6-dimethyltransferase RsmA/KsgA/DIM1 (COG0030; EC 2.1.1.182): NHAL_RS10170 (WP_013033053.1, 265 aa)
- RsmB, 16S rRNA C967 or C1407 C5-methylase, RsmB/RsmF family (COG0144; EC 2.1.1.176): NHAL_RS18520 (WP_013034682.1, 440 aa)
- RsmD, 16S rRNA G966 N2-methylase RsmD (COG0742; EC 2.1.1.171): NHAL_RS10730 (WP_013033159.1, 192 aa)
- RsmE, 16S rRNA U1498 N3-methylase RsmE (COG1385; EC 2.1.1.193): NHAL_RS16275 (WP_013034238.1, 243 aa)
- RsmG, 16S rRNA G527 N7-methylase RsmG (COG0357; EC 2.1.1.170): NHAL_RS19190 (WP_013034815.1, 211 aa)
- RmsH, 16S rRNA C1402 N4-methylase RsmH (COG0275; EC 2.1.1.199): NHAL_RS02350 (WP_041354583.1, 314 aa)
- RsmI, 16S rRNA C1402 (ribose-2'-O) methylase RsmI (COG0313; EC 2.1.1.198): NHAL_RS02320 (WP_157862612.1, 284 aa)
- RimM, 16S rRNA maturation factor RimM (COG0806): NHAL_RS04550 (WP_013031993.1, 175 aa)
- RsuA, 16S rRNA U516 or 23S rRNA U2605 pseudouridylate synthase RsuA (COG1187; EC 5.4.99.19): NHAL_RS17325 (WP_013034444.1, 266 aa)
- YbeY, 16S rRNA maturation RNase YbeY (COG0319): NHAL_RS18910 (WP_013034760.1, 153 aa)
- RlmE, 16S rRNA U1369 methylase RlmE/FtsJ (COG0293): NHAL_RS17990 (WP_013034576.1, 212 aa)
Not found in this genome: RsmC (COG2813), IMP4 (COG2136), Nop10 (COG2260), Tsr3 (COG2042), GAR1 (COG3277)

Pathway or system: 16S rRNA modification.
